Regulon: Prupe.7G071500 targets
Species: Prunus persica
Database: PlantRegMap
Method: promoter motif matches that lie in conserved elements or pass the FunTFBS conservation filter

Targets with a functional binding site (FunTFBS) (19):
Prupe.3G228800, Prupe.4G018400, Prupe.8G039700, Prupe.6G145300, Prupe.6G325400, Prupe.4G202100, Prupe.4G043400, Prupe.2G026400, Prupe.1G130300, Prupe.8G039600, Prupe.8G124400, Prupe.6G125200, Prupe.6G275200, Prupe.1G002300, Prupe.1G160000, Prupe.5G128300, Prupe.4G216100, Prupe.2G178700, Prupe.1G084800

Targets with a motif in a conserved element (70):
Prupe.1G013100, Prupe.1G088600, Prupe.1G306400, Prupe.1G340300, Prupe.1G376200, Prupe.2G016400, Prupe.2G076800, Prupe.2G099800, Prupe.2G140000, Prupe.2G185800, Prupe.2G218600, Prupe.2G256200, Prupe.2G256700, Prupe.2G277800, Prupe.2G298200, Prupe.3G114400, Prupe.3G136200, Prupe.3G176300, Prupe.3G254100, Prupe.3G275000, Prupe.3G275100, Prupe.3G285200, Prupe.4G002400, Prupe.4G006800, Prupe.4G014500,
Prupe.4G076300, Prupe.4G076400, Prupe.4G082900, Prupe.4G085800, Prupe.4G085900, Prupe.4G111100, Prupe.4G111200, Prupe.4G124200, Prupe.4G138100, Prupe.4G143600, Prupe.4G150200, Prupe.4G266200, Prupe.4G276300, Prupe.5G060400, Prupe.5G103800, Prupe.5G112300, Prupe.5G124400, Prupe.5G143700, Prupe.5G144700, Prupe.5G155100, Prupe.5G175100, Prupe.5G183200, Prupe.5G184300, Prupe.5G195100, Prupe.5G234000,
Prupe.6G002300, Prupe.6G023100, Prupe.6G036400, Prupe.6G152700, Prupe.6G186100, Prupe.6G210600, Prupe.6G247900, Prupe.6G253800, Prupe.6G291800, Prupe.6G340900, Prupe.7G116800, Prupe.7G226500, Prupe.7G247500, Prupe.7G248400, Prupe.7G271100, Prupe.8G026100, Prupe.8G089700, Prupe.8G215000, Prupe.8G233400, Prupe.I001600
